Nitrate reduction (denitrification) in Zhengella mangrovi

Class: Nitrogen metabolism. Proteins placed by automatic annotation (unreviewed entries).

Sub-pathway: dinitrogen from nitrate
Step 4 of 4: nitrous-oxide reductase (EC 1.7.2.4). Genes: nosZ (CSC94_08410, A0A2G1QQ78)
  N2 + 2 Fe(III)-[cytochrome c] + H2O = nitrous oxide + 2 Fe(II)-[cytochrome c] + 2 H(+) [RHEA:43108]
